Protein lipoylation via endogenous pathway in Polynucleobacter tropicus

Class: Protein modification. Proteins placed by automatic annotation (unreviewed entries).

Sub-pathway: protein N(6)-(lipoyl)lysine from octanoyl-[acyl-carrier-protein]
Step 1 of 2: lipoyl(octanoyl) transferase (EC 2.3.1.181). Genes: lipB (DCO17_09770, A0A6M9PST6)
  octanoyl-[ACP] + L-lysyl-[protein] = N(6)-octanoyl-L-lysyl-[protein] + holo-[ACP] + H(+) [RHEA:17665]
Step 2 of 2: lipoyl synthase (EC 2.8.1.8). Genes: lipA (DCO17_09765, A0A6M9PXN6)
  [[Fe-S] cluster scaffold protein carrying a second [4Fe-4S](2+) cluster] + N(6)-octanoyl-L-lysyl-[protein] + 2 oxidized [2Fe-2S]-[ferredoxin] + 2 S-adenosyl-L-methionine + 4 H(+) = [[Fe-S] cluster scaffold protein] + N(6)-[(R)-dihydrolipoyl]-L-lysyl-[protein] + 4 Fe(3+) + 2 hydrogen sulfide + 2 5'-deoxyadenosine + 2 L-methionine + 2 reduced [2Fe-2S]-[ferredoxin] [RHEA:16585]
